MapMan bin: Cell cycle organisation > mitosis and meiosis > sister chromatid separation > spindle assembly checkpoint machinery > mitotic checkpoint kinase (BUB1)
Species: Phyllostachys edulis
Database: MapMan bin assignment (PLAZA 5.0)
Identifier: 13.3.4.5.1
Parent bin: Cell cycle organisation > mitosis and meiosis > sister chromatid separation > spindle assembly checkpoint machinery

Genes assigned to this bin (2):
- PH02Gene12768
- PH02Gene32398
